7-cyano-7-deazaguanine biosynthesis in Pyrobaculum oguniense TE7

Class: Purine metabolism. Proteins placed by automatic annotation (unreviewed entries).

Member: 7-carboxy-7-deazaguanine synthase (EC 4.3.99.3). Genes: queE (Pogu_1182, H6Q8Q4)
  6-carboxy-5,6,7,8-tetrahydropterin + H(+) = 7-carboxy-7-carbaguanine + NH4(+) [RHEA:27974]
Member: 7-cyano-7-deazaguanine synthase (EC 6.3.4.20). Genes: queC (Pogu_2781, H6QC16)
  7-carboxy-7-carbaguanine + NH4(+) + 2 ATP = 7-cyano-7-carbaguanine + 2 AMP + 2 diphosphate + 2 H(+) [RHEA:27982]
